Protein homeostasis > ubiquitin-proteasome system > ubiquitin-fold protein conjugation > ubiquitin conjugation (ubiquitylation) > ubiquitin-ligase E3 activities > RING-domain E3 ligase activities > RING-H2-class ligase activities > ATL-subclass ligase
Allium sativum, MapMan bin assignment (PLAZA 5.0)

Identifier: 19.2.2.1.4.3.3.1
Parent bin: Protein homeostasis > ubiquitin-proteasome system > ubiquitin-fold protein conjugation > ubiquitin conjugation (ubiquitylation) > ubiquitin-ligase E3 activities > RING-domain E3 ligase activities > RING-H2-class ligase activities

Genes assigned to this bin (78):
- Asa0G04248
- Asa7G03468
- Asa7G06297
- Asa5G00973
- Asa6G02999
- Asa8G00680
- Asa3G01810
- Asa7G03422
- Asa2G03878
- Asa2G00253
- Asa4G00309
- Asa1G03237
- Asa1G02387
- Asa4G05836
- Asa1G03241
- Asa8G00677
- Asa7G03641
- Asa5G06082
- Asa8G04811
- Asa2G04398
- Asa7G01863
- Asa7G03134
- Asa2G04831
- Asa2G04845
- Asa3G03367
- Asa8G02649
- Asa4G02374
- Asa2G04834
- Asa1G02007
- Asa7G05036
- Asa7G04965
- Asa8G04774
- Asa7G02605
- Asa0G00859
- Asa5G05246
- Asa8G00681
- Asa7G06283
- Asa2G03879
- Asa3G01791
- Asa3G03824
- Asa2G01055
- Asa0G03012
- Asa0G04969
- Asa8G02202
- Asa2G04844
- Asa7G03632
- Asa3G03422
- Asa1G04275
- Asa0G05065
- Asa7G02603
- Asa7G06559
- Asa3G03897
- Asa5G00744
- Asa3G01799
- Asa5G00745
- Asa1G03742
- Asa2G02229
- Asa7G06292
- Asa1G04276
- Asa0G04243
- Asa4G00252
- Asa8G00679
- Asa7G01101
- Asa2G04843
- Asa0G04247
- Asa6G02118
- Asa6G02127
- Asa3G01800
- Asa3G03825
- Asa6G03000
- Asa4G02398
- Asa2G04818
- Asa7G03133
- Asa7G06295
- Asa8G04773
- Asa7G00827
- Asa4G02373
- Asa3G03826
